MapMan bin: Protein biosynthesis > organelle machinery > mitochondrial ribosome > large ribosomal subunit proteome > component mtRPL33
Species: Oryza sativa Kitaake
Database: MapMan bin assignment (PLAZA 5.0)
Identifier: 17.7.1.1.28
Parent bin: Protein biosynthesis > organelle machinery > mitochondrial ribosome > large ribosomal subunit proteome

Genes assigned to this bin (2):
- OsKitaake05g182500
- OsKitaake05g224900
